Organism: Danio rerio. Proteins placed by automatic annotation (unreviewed entries).

Sub-pathway: dimethylallyl diphosphate from isopentenyl diphosphate
Step 1 of 1: isopentenyl-diphosphate Delta-isomerase (EC 5.3.3.2). Genes: idi1 (F1QVG2)
  isopentenyl diphosphate = dimethylallyl diphosphate [RHEA:23284]

Pathway: dimethylallyl diphosphate biosynthesis (isoprenoid biosynthesis) in Danio rerio.
